Predicted complex BMAL1-BMAL2-CIPC-CLOCK and others
Organism: Homo sapiens
Complex Portal accession: CPX-12327

Components:
BMAL1 (Basic helix-loop-helix ARNT-like protein 1, UniProt O00327)
CLOCK (Circadian locomoter output cycles protein kaput, UniProt O15516)
PDE6A (Rod cGMP-specific 3',5'-cyclic phosphodiesterase subunit alpha, UniProt P16499)
PDE6B (Rod cGMP-specific 3',5'-cyclic phosphodiesterase subunit beta, UniProt P35913)
KHDC4 (KH homology domain-containing protein 4, UniProt Q7Z7F0)
TDRD9 (ATP-dependent RNA helicase TDRD9, UniProt Q8NDG6)
BMAL2 (Basic helix-loop-helix ARNT-like protein 2, UniProt Q8WYA1)
NPAS2 (Neuronal PAS domain-containing protein 2, UniProt Q99743)
CIPC (CLOCK-interacting pacemaker, UniProt Q9C0C6)

hu.MAP: huMAP3_12955.1
Evidence: machine learning method evidence used in automatic assertion (ECO:0008004)